Lipid metabolism > phytosterol biosynthesis > plant sterol pathway > sterol delta14 reductase
Miscanthus sinensis, MapMan bin assignment (PLAZA 5.0)

Identifier: 5.5.1.3
Parent bin: Lipid metabolism > phytosterol biosynthesis > plant sterol pathway

Genes assigned to this bin (2):
- Misin03G119300
- Misin04G128000
